Chorismate biosynthesis in Microlunatus elymi

Class: Metabolic intermediate biosynthesis. Proteins placed by automatic annotation (unreviewed entries).

Sub-pathway: chorismate from D-erythrose 4-phosphate and phosphoenolpyruvate
Step 1 of 7: 3-deoxy-7-phosphoheptulonate synthase (EC 2.5.1.54). Genes: FOE78_04280 (A0A516PVS8), FOE78_18440 (A0A516Q2G9)
  D-erythrose 4-phosphate + phosphoenolpyruvate + H2O = 7-phospho-2-dehydro-3-deoxy-D-arabino-heptonate + phosphate [RHEA:14717]
Step 2 of 7: 3-dehydroquinate synthase (EC 4.2.3.4). Genes: aroB (FOE78_13205, A0A516PZY6)
  7-phospho-2-dehydro-3-deoxy-D-arabino-heptonate = 3-dehydroquinate + phosphate [RHEA:21968]
Step 3 of 7: 3-dehydroquinate dehydratase (EC 4.2.1.10). Genes: aroQ (FOE78_07490, A0A516PXS4)
  3-dehydroquinate = 3-dehydroshikimate + H2O [RHEA:21096]
Step 5 of 7: shikimate kinase (EC 2.7.1.71). Genes: aroK (FOE78_13200, A0A516PZZ1)
  shikimate + ATP = 3-phosphoshikimate + ADP + H(+) [RHEA:13121]
Step 6 of 7: 3-phosphoshikimate 1-carboxyvinyltransferase (EC 2.5.1.19). Genes: aroA (FOE78_00285, A0A516PTW1), aroA (FOE78_15435, A0A516Q117)
  3-phosphoshikimate + phosphoenolpyruvate = 5-O-(1-carboxyvinyl)-3-phosphoshikimate + phosphate [RHEA:21256]
Step 7 of 7: chorismate synthase (EC 4.2.3.5). Genes: aroC (FOE78_13195, A0A516Q010)
  5-O-(1-carboxyvinyl)-3-phosphoshikimate = chorismate + phosphate [RHEA:21020]
